Peptidoglycan recycling in Brucella grignonensis

Class: Cell wall biogenesis. Proteins placed by automatic annotation (unreviewed entries).

Member: anhydro-N-acetylmuramic acid kinase (EC 2.7.1.170). Genes: anmK (CEV33_2877, A0A256F409)
  1,6-anhydro-N-acetyl-beta-muramate + ATP + H2O = N-acetyl-D-muramate 6-phosphate + ADP + H(+) [RHEA:24952]
